EMBL GEMs Anaerococcus mediterraneensis Marseille P2765: Transport, extracellular
Organism: Anaerococcus mediterraneensis Marseille P2765
34 reactions and 13 genes.
The model file names no subsystems; reactions are grouped by the subsystem or pathway that their identifiers have in BiGG, VMH, KEGG or MetaCyc, so a group may be only a fragment of its pathway.

1. Acetoacetate transport via proton symport
   Acetoacetate [extracellular space] + H+ [extracellular space] <=> Acetoacetate [cytosol] + H+ [cytosol]
   Genes: WP_072536325.1

2. Acetaldehyde reversible transport
   Acetaldehyde [extracellular space] <=> Acetaldehyde [cytosol]
   Genes: none (spontaneous)

3. N-acetyl-D-mannosamine transport via PTS
   Phosphoenolpyruvate [cytosol] + N-Acetyl-D-mannosamine [extracellular space] => N-Acetyl-D-mannosamine 6-phosphate [cytosol] + Pyruvate [cytosol]
   Genes: WP_072537029.1 and WP_072537030.1 and WP_072537031.1 and WP_072537453.1 and WP_072537454.1

4. Adenine transport in via proton symport
   Adenine [extracellular space] + H+ [extracellular space] => Adenine [cytosol] + H+ [cytosol]
   Genes: WP_072537904.1

5. L alanine reversible transport via proton symport
   L-Alanine [extracellular space] + H+ [extracellular space] <=> L-Alanine [cytosol] + H+ [cytosol]
   Genes: WP_072536531.1 or WP_072536985.1

6. Alanine-Sodium symporter
   L-Alanine [extracellular space] + Sodium [extracellular space] => L-Alanine [cytosol] + Sodium [cytosol]
   Genes: WP_072536531.1

7. ARGtiDF
   L-Arginine [extracellular space] <=> L-Arginine [cytosol]

8. Butyrate transport via proton symport, reversible
   Butyrate (n-C4:0) [extracellular space] + H+ [extracellular space] <=> Butyrate (n-C4:0) [cytosol] + H+ [cytosol]
   Genes: WP_072536325.1

9. Benzoate transport (diffusion)
   Benzoate [extracellular space] <=> Benzoate [cytosol]
   Genes: none (spontaneous)

10. Lysine/Cadaverine antiporter
   1,5-Diaminopentane [cytosol] + H+ [extracellular space] + L-Lysine [extracellular space] => H+ [cytosol] + L-Lysine [cytosol] + 1,5-Diaminopentane [extracellular space]

11. LYStiDF
   L-Lysine [extracellular space] <=> L-Lysine [cytosol]

12. CO2 transporter via diffusion
   CO2 [extracellular space] <=> CO2 [cytosol]
   Genes: none (spontaneous)

13. Cytidine transport in via sodium symport
   Cytidine [extracellular space] + Sodium [extracellular space] => Cytidine [cytosol] + Sodium [cytosol]

14. Deoxycytidine transport in via proton symport
   Deoxycytidine [extracellular space] + H+ [extracellular space] => Deoxycytidine [cytosol] + H+ [cytosol]

15. D lactate transport via proton symport
   H+ [extracellular space] + D-Lactate [extracellular space] <=> H+ [cytosol] + D-Lactate [cytosol]
   Genes: WP_072537560.1

16. Fructose transport via PEP:Pyr PTS (f6p generating)
   Phosphoenolpyruvate [cytosol] + D-Fructose [extracellular space] => D-Fructose 6-phosphate [cytosol] + Pyruvate [cytosol]
   Genes: WP_072537029.1 and WP_072537030.1 and WP_072537031.1 and WP_072537453.1 and WP_072537454.1

17. Glyceraldehyde facilitated diffusion
   D-Glyceraldehyde [extracellular space] <=> D-Glyceraldehyde [cytosol]

18. Glycolate transport via proton symport, reversible
   Glycolate [extracellular space] + H+ [extracellular space] <=> Glycolate [cytosol] + H+ [cytosol]

19. Glycine reversible transport via proton symport
   Glycine [extracellular space] + H+ [extracellular space] <=> Glycine [cytosol] + H+ [cytosol]
   Genes: WP_072536531.1

20. Guanine reversible transport via proton symport
   Guanine [extracellular space] + H+ [extracellular space] => Guanine [cytosol] + H+ [cytosol]
   Genes: WP_072537904.1

21. H2O transport via diffusion
   H2O [extracellular space] <=> H2O [cytosol]
   Genes: none (spontaneous)

22. H2St
   Hydrogen sulfide [extracellular space] <=> Hydrogen sulfide [cytosol]
   Genes: none (spontaneous)

23. Potassium reversible transport  via proton symport
   H+ [extracellular space] + Potassium [extracellular space] => H+ [cytosol] + Potassium [cytosol]
   Genes: WP_072536571.1 or WP_072537941.1

24. Melibiose transport in via symport
   H+ [extracellular space] + Melibiose [extracellular space] => H+ [cytosol] + Melibiose [cytosol]

25. Nicotinic acid transport
   Nicotinate [extracellular space] => Nicotinate [cytosol]

26. Sodium proton antiporter  HNA is 11
   Sodium [cytosol] + H+ [extracellular space] => H+ [cytosol] + Sodium [extracellular space]
   Genes: WP_072537491.1

27. Nicotinamide acid uptake
   Nicotinamide [extracellular space] => Nicotinamide [cytosol]

28. Ammonia reversible transport
   Ammonium [extracellular space] <=> Ammonium [cytosol]
   Genes: none (spontaneous)

29. Nmntp
   H+ [extracellular space] + NMN [extracellular space] => H+ [cytosol] + NMN [cytosol]

30. O2 transport  diffusion
   O2 [extracellular space] <=> O2 [cytosol]
   Genes: none (spontaneous)

31. Pyridoxine transport via diffusion
   Pyridoxine [extracellular space] <=> Pyridoxine [cytosol]

32. Spermidine transport out via proton antiport
   Spermidine [cytosol] + H+ [extracellular space] => H+ [cytosol] + Spermidine [extracellular space]

33. Succinate transport via proton symport
   H+ [extracellular space] + Succinate [extracellular space] <=> H+ [cytosol] + Succinate [cytosol]

34. Thiamine transport in via proton symport
   H+ [extracellular space] + Thiamin [extracellular space] => H+ [cytosol] + Thiamin [cytosol]

Genes: WP_072536325.1, WP_072537029.1, WP_072537030.1, WP_072537031.1, WP_072537453.1, WP_072537454.1, WP_072537904.1, WP_072536531.1, WP_072536985.1, WP_072537560.1, WP_072536571.1, WP_072537941.1, WP_072537491.1